Organism: Nocardiopsis alba ATCC BAA-2165, genome GCF_000294515.1 (Actinomycetota); 1 of 7 orthologous groups of one pathway present.

- DotG, Type IVB secretion/DNA transfer system protein DotG/IcmE, contains pentapeptide repeats (COG1357): B005_RS09730 (WP_014912507.1, 184 aa), B005_RS20710 (WP_014909740.1, 234 aa), B005_RS25750 (WP_014909629.1, 523 aa)
Not found in this genome: DotC (COG6034), DotD (COG6035), DotE (COG6036), DotF (COG6037), DotH (COG6038), DotN (COG6039)

Pathway or system: Type IVB secretion/DNA transfer system.
